A pathway in Rattus norvegicus.

Steps of the pathway (the order is not curated; it follows the arrows of the diagram):
1. (Midostaurin, Gilteritinib, Sunitinib, Lestaurtinib, Crenolanib, Sorafenib, Ponatinib, Quizartinib, Ibrutinib, Fostamatinib, Entospletinib) -| (Kit, Flt3) (PMID 31336846)
2. (Kit, Flt3) -> Grb2
3. (Kit, Flt3) -> Pik3ca:Pik3cb:Pik3cd:Pik3r1:Pik3r2:Pik3r3 complex
4. (Kit, Flt3) -> (Stat3, Stat5a, Stat5b)
5. Grb2 -> (Sos1, Sos2)
6. (Sos1, Sos2) -> (AABR07039356.1 (Hrasl1), KRAS, Nras)
7. (AABR07039356.1 (Hrasl1), KRAS, Nras) -> (Araf, Raf1 {P at Ser338, P at Thr491}, Braf {P at Ser151})
8. (Araf, Raf1 {P at Ser338, P at Thr491}, Braf {P at Ser151}) -> (Map2k1 {P at Ser222, P at Ser218}, Map2k2 {P at Ser222, P at Ser226})
9. (Map2k1 {P at Ser222, P at Ser218}, Map2k2 {P at Ser222, P at Ser226}) -> (Mapk1 {P at Thr185, P at Tyr187}, MAPK3 {P at Tyr204, P at Thr202})
10. (Mapk1 {P at Thr185, P at Tyr187}, MAPK3 {P at Tyr204, P at Thr202}) drives transcription or translation of Proliferative genes [nucleus]
11. Pik3ca:Pik3cb:Pik3cd:Pik3r1:Pik3r2:Pik3r3 complex -> PIP3
12. PIP3 -> (Akt3 {P at Thr305}, Akt2 {P at Thr309}, Akt1 {P at Thr308, P at Thr450, P at Ser473})
13. (Akt3 {P at Thr305}, Akt2 {P at Thr309}, Akt1 {P at Thr308, P at Thr450, P at Ser473}) -> Mtor {P at Ser2448, P at Ser1415}
14. (Akt3 {P at Thr305}, Akt2 {P at Thr309}, Akt1 {P at Thr308, P at Thr450, P at Ser473}) -> Bad {P at Ser99, P at Ser134}
15. (Akt3 {P at Thr305}, Akt2 {P at Thr309}, Akt1 {P at Thr308, P at Thr450, P at Ser473}) -> Chuk {P at Ser176}:Ikbkb {P at Ser177, P at Ser181}:Ikbkg complex
16. Mtor {P at Ser2448, P at Ser1415} -> (Rps6kb2, Rps6kb1 {P at Thr412, P at Thr444, P at Ser447})
17. Mtor {P at Ser2448, P at Ser1415} -> Eif4ebp1 {P at Thr46, P at Thr70, P at Thr37}
18. (Rps6kb2, Rps6kb1 {P at Thr412, P at Thr444, P at Ser447}) -> Protein synthesis (dashed line)
19. Eif4ebp1 {P at Thr46, P at Thr70, P at Thr37} -> Protein synthesis (dashed line)
20. Bad {P at Ser99, P at Ser134} -> Cell survival [nucleus] (dashed line)
21. Chuk {P at Ser176}:Ikbkb {P at Ser177, P at Ser181}:Ikbkg complex -> Nfkb1:Rela {P at Ser536} complex
22. Nfkb1:Rela {P at Ser536} complex drives transcription or translation of Anti-apoptotic genes [nucleus]
23. (Stat3, Stat5a, Stat5b) drives transcription or translation of (Pim1, Pim2)
24. (Pim1, Pim2) -> Anti-apoptosis [nucleus] (dashed line)
25. (Dasatinib, Radotinib) -| Kit (PMID 29127384)
26. Flt3 -| CEBPA [nucleus] (dashed line)
27. Flt3 -| Spi1 [nucleus] (dashed line)
28. CEBPA [nucleus] drives transcription or translation of Per2 [nucleus]
29. Per2 [nucleus] -> Block of differentiation [nucleus] (dashed line)
30. Spi1 [nucleus] drives transcription or translation of (Cd14, Fcgr1a, Itgam)
31. (Cd14, Fcgr1a, Itgam) -> Block of differentiation [nucleus] (dashed line)
32. Gli1 -> Pik3ca:Pik3cb:Pik3cd:Pik3r1:Pik3r2:Pik3r3 complex (PMID 33658491)
33. Flt3 [ER] -> Stat5a (PMID 19854140)
34. (Lef1, Tcf7, Tcf7l2, Tcf7l1) drives transcription or translation of (Ccnd1, Myc, Ppard)
35. (Ccnd1, Myc, Ppard) -> Proliferation [nucleus] (dashed line)
36. (Tamibarotene, Arsenic trioxide, Retinoic acid) -> PML-RARalpha (Pml, Rara) (PMID 15160934)
37. PML-RARalpha (Pml, Rara) drives transcription or translation of Jup (PMID 15024077)
38. PML-RARalpha (Pml, Rara) drives transcription or translation of (Bcl2a1, Cebpe)
39. PML-RARalpha (Pml, Rara) -> (Ccna2, Ccna1) (PMID 11090075)
40. Jup drives transcription or translation of (Ccnd1, Myc, Ppard)
41. (Bcl2a1, Cebpe) -> Block of differentiation [nucleus] (dashed line)
42. (Ccna2, Ccna1) -> Proliferation [nucleus] (dashed line)
43. PLZF-RARalpha (Rara, Zbtb16) drives transcription or translation of Jup (PMID 15024077)
44. PLZF-RARalpha (Rara, Zbtb16) -| Dusp6 [nucleus] (PMID 19855079)
45. PLZF-RARalpha (Rara, Zbtb16) -> Myc [nucleus]
46. PLZF-RARalpha (Rara, Zbtb16) -> (Ccna2, Ccna1) (PMID 11090075)
47. Dusp6 [nucleus] -> Block of differentiation [nucleus] (dashed line)
48. Dusp6 [nucleus] -> Proliferation [nucleus] (dashed line)
49. Myc [nucleus] -> Block of differentiation [nucleus] (dashed line)
50. Myc [nucleus] -> Proliferation [nucleus] (dashed line)
51. AML-ETO (Runx1t1, Runx1) drives transcription or translation of Jup (PMID 15024077)
52. AML-ETO (Runx1t1, Runx1) -| CEBPA [nucleus]
53. AML-ETO (Runx1t1, Runx1) -| Spi1 [nucleus] (PMID 12393465)
54. Retinoic acid [nucleus] -> Spi1 [nucleus] (PMID 16352814)
55. Runx1 [nucleus] drives transcription or translation of (Csf1r, Csf2, Mpo, Il3)
56. (Csf1r, Csf2, Mpo, Il3) -> Block of differentiation [nucleus] (dashed line)
57. CEBPA [nucleus] drives transcription or translation of CEBPA target genes [nucleus]
58. CEBPA target genes [nucleus] -> Block of differentiation [nucleus] (dashed line)
59. Spi1 [nucleus] drives transcription or translation of Csf1r [nucleus]
60. Csf1r [nucleus] -> Block of differentiation [nucleus] (dashed line)

Gene products (68): Akt3, Akt2, Kit, Flt3, Grb2, Sos1, Runx1, Sos2, Gli1, Pim1, Hrasl1, Kras, Nras, Araf, Raf1, Braf, Stat3, Stat5a, Stat5b, Pik3ca, Pik3cb, Pik3cd, Pik3r1, Pik3r2, Pik3r3, Akt1, Chuk, Ikbkb, Ikbkg, Bad, Mtor, Nfkb1, Rela, Map2k1, Mapk1, MAPK3, Map2k2, Eif4ebp1, Rps6kb2, Rps6kb1, Pim2, Bcl2a1, Cebpe, Spi1, Runx1t1, Pml, Rara, Zbtb16, Cebpa, Jup, Ccnd1, Myc, Ppard, Dusp6, Ccna2, Ccna1, Lef1, Tcf7, Tcf7l2, Tcf7l1, Cd14, Fcgr1a, Itgam, Csf1r, Per2, Csf2, Mpo, Il3

Small molecules: Dasatinib, Tamibarotene, Midostaurin, Retinoic acid, Arsenic trioxide, PIP3, Radotinib, Gilteritinib, Sunitinib, Lestaurtinib, Crenolanib, Sorafenib, Ponatinib, Quizartinib, Ibrutinib, Fostamatinib, Entospletinib

Pathway name: Acute myeloid leukemia
Rattus norvegicus pathway, WikiPathways WP5293
This pathway was inferred from Homo sapiens pathway WP5293.gpml (WP5293_r20261112151544) with a 96.0% conversion rate.
Classified as: myeloid cell; acute myeloid leukemia pathway; bone marrow cancer; bone cancer pathway

Acute Myeloid Leukemia is a cancer of the myeloid cell line of blood cells of the bone marrow. Rapid growth of cancer cells leads to the accumulation of neoplastic blasts in the node marrow, and interferes with the production of normal blood cells.

AML develops as the consequence of a series of genetic changes. Two major types of changes have been described as crucial for leukemic transformation:
1. Disordered cell growth and up-regulation of cell survival genes. The most common of these activating events are in the RTK Flt3, in N-Ras and K-Ras, in Kit, and sometimes in other RTKs. 
2. Alterations in transcription factors regulating hematopoietic differentiation. Transcription factor fusion proteins such as AML-ETO, PML-RARalpha or PLZF-RARalpha block myeloid cell differentiation by repressing target genes. Sometimes the transcription factors themselves are mutated. 

This description was adapted from KEGG (https://www.kegg.jp/pathway/map=map05221), Wikipedia (https://en.wikipedia.org/wiki/Acute_myeloid_leukemia) and Wolters Kluwer Up to Date (https://www.uptodate.com/contents/acute-myeloid-leukemia-molecular-genetics). Protein phosphorylation sites were added based on information from PhosphoSitePlus (R), www.phosphosite.org

Diagram labels: M1, M2, M4; M0, M4, M5, M6; Nucleus
Literature for components:
- Tamibarotene: PMID 11197214
- Kit: PMID 15625120
- Flt3: PMID 12468433, 16146838, 12951584
- Runx1: PMID 10717473, 12529654
- CEBPA: PMID 19075268
- Spi1: PMID 12193465
- Per2: PMID 15985538
References:
- Choudhary C et al. (2009) Mislocalized activation of oncogenic RTKs switches downstream signaling outcomes. Mol Cell. PMID 19854140
- Mueller BU et al. (2006) ATRA resolves the differentiation block in t(15;17) acute myeloid leukemia by restoring PU.1 expression. Blood. PMID 16352814
- Heo SK et al. (2017) Targeting c-KIT (CD117) by dasatinib and radotinib promotes acute myeloid leukemia cell death. Sci Rep. PMID 29127384
- . PMID 15985538
- Tenen DG (2003) Disruption of differentiation in human cancer: AML shows the way. Nat Rev Cancer. PMID 12563308
- Jing Y (2004) The PML-RARalpha fusion protein and targeted therapy for acute promyelocytic leukemia. Leuk Lymphoma. PMID 15160934
- Shinjo K et al. (2000) Good prognosis of patients with acute promyelocytic leukemia who achieved second complete remission (CR) with a new retinoid, Am80, after relapse from CR induced by all-trans-retinoic acid. Int J Hematol. PMID 11197214
- Vangala RK et al. (2003) The myeloid master regulator transcription factor PU.1 is inactivated by AML1-ETO in t(8;21) myeloid leukemia. Blood. PMID 12393465
- Alcalay M et al. (2001) Common themes in the pathogenesis of acute myeloid leukemia. Oncogene. PMID 11607818
- Zhou C et al. (2021) GLI1 reduces drug sensitivity by regulating cell cycle through PI3K/AKT/GSK3/CDK pathway in acute myeloid leukemia. Cell Death Dis. PMID 33658491
- Steffen B et al. (2005) The molecular pathogenesis of acute myeloid leukemia. Crit Rev Oncol Hematol. PMID 16236521
- Roumier C et al. (2003) New mechanisms of AML1 gene alteration in hematological malignancies. Leukemia. PMID 12529654
- Martelli AM et al. (2006) Phosphoinositide 3-kinase/Akt signaling pathway and its therapeutical implications for human acute myeloid leukemia. Leukemia. PMID 16642045
- Lutterbach B et al. (2000) Role of the transcription factor AML-1 in acute leukemia and hematopoietic differentiation. Gene. PMID 10717473
- Müller-Tidow C et al. (2004) Translocation products in acute myeloid leukemia activate the Wnt signaling pathway in hematopoietic cells. Mol Cell Biol. PMID 15024077
- Koschmieder S et al. (2009) Dysregulation of the C/EBPalpha differentiation pathway in human cancer. J Clin Oncol. PMID 19075268
- KEGG Acute myeloid leukemia pathway https://www.genome.jp/pathway/hsa05221.
- Mikesch JH et al. (2007) The emerging role of Wnt signaling in the pathogenesis of acute myeloid leukemia. Leukemia. PMID 17554387
- Lennartsson J et al. (2005) Normal and oncogenic forms of the receptor tyrosine kinase kit. Stem Cells. PMID 15625120
- Stirewalt DL et al. (2003) The role of FLT3 in haematopoietic malignancies. Nat Rev Cancer. PMID 12951584
- Fernandez S et al. (2019) Targeting Tyrosine Kinases in Acute Myeloid Leukemia: Why,Who and How? Int J Mol Sci. PMID 31336846
- Lorsbach RB et al. (2001) The role of the AML1 transcription factor in leukemogenesis. Int J Hematol. PMID 11721960
- Gómez AM et al. (2002) Increased exchange current but normal Ca2+ transport via Na+-Ca2+ exchange during cardiac hypertrophy after myocardial infarction. Circ Res. PMID 12193465
- Mizuki M et al. (2003) Suppression of myeloid transcription factors and induction of STAT response genes by AML-specific Flt3 mutations. Blood. PMID 12468433
- Rice KL et al. (2009) Comprehensive genomic screens identify a role for PLZF-RARalpha as a positive regulator of cell proliferation via direct regulation of c-MYC. Blood. PMID 19855079
- Müller C et al. (2000) The aberrant fusion proteins PML-RAR alpha and PLZF-RAR alpha contribute to the overexpression of cyclin A1 in acute promyelocytic leukemia. Blood. PMID 11090075
- Choudhary C et al. (2005) Signal transduction of oncogenic Flt3. Int J Hematol. PMID 16146838
- Scandura JM et al. (2002) Transcription factor fusions in acute leukemia: variations on a theme. Oncogene. PMID 12032780